# Fbxo31
Organism: Mus musculus (translated from human by orthology)
Identifier: Q3TQF0
Protein name: F-box only protein 31

Regulation collected from pathway and interaction resources:
Atm (Serine-protein kinase ATM) activates Fbxo31 [PhosphoSite, REACH, RLIMS-P, SIGNOR, SPIKE, dbPTM, iPTMnet; PMID 19412162, 26416465, 29343641]
Akt1 (RAC-alpha serine/threonine-protein kinase) inhibits Fbxo31 [PhosphoSite, RLIMS-P, SIGNOR; PMID 29343641]
Cdc20 (Cell division cycle protein 20 homolog) inhibits Fbxo31 [SIGNOR; PMID 29343641]
Cdh1 inhibits Fbxo31 [SIGNOR; PMID 29343641]
Myc (Myc proto-oncogene protein) activates Fbxo31 [SPIKE; PMID 17093053]
Ar (Androgen receptor) regulates transcription of Fbxo31 [HTRIdb; PMID 20610535]
Foxp3 (Forkhead box protein P3) regulates transcription of Fbxo31 [HTRIdb; PMID 20554955]
Phosphorylation at Ser33 by Akt1 [PhosphoSite, RLIMS-P, SIGNOR; PMID 29343641]
Phosphorylation at Ser264 by Atm [SIGNOR; PMID 19412162]
Phosphorylation at Ser280 by Atm [PhosphoSite, REACH, RLIMS-P, SIGNOR, dbPTM; PMID 19412162, 26416465, 29343641]
Binding partners, no direction known: Cul1 [BioGRID, HINT, InnateDB, Wang; PMID 34706096, 19412162, 26496610, 16357137]; Skp1 [HINT, InnateDB, IntAct, Wang; PMID 16357137, 19412162, 22632967, 29279382, 33961781]